L-histidine biosynthesis in Ottowia beijingensis

Class: Amino-acid biosynthesis. Proteins placed by automatic annotation (unreviewed entries).

Sub-pathway: L-histidine from 5-phospho-alpha-D-ribose 1-diphosphate
Step 1 of 9: ATP phosphoribosyltransferase (EC 2.4.2.17). Genes: hisG (H0I39_06150, A0A853IXZ5)
  1-(5-phospho-beta-D-ribosyl)-ATP + diphosphate = 5-phospho-alpha-D-ribose 1-diphosphate + ATP [RHEA:18473]
Step 2 of 9: phosphoribosyl-ATP diphosphatase (EC 3.6.1.31). Genes: hisE (H0I39_06050, A0A853IL79)
  1-(5-phospho-beta-D-ribosyl)-ATP + H2O = 1-(5-phospho-beta-D-ribosyl)-5'-AMP + diphosphate + H(+) [RHEA:22828]
Step 3 of 9: phosphoribosyl-AMP cyclohydrolase (EC 3.5.4.19); phosphoribosyl-ATP diphosphatase (EC 3.6.1.31). Genes: hisI (H0I39_06055, A0A853IU94)
  1-(5-phospho-beta-D-ribosyl)-5'-AMP + H2O = 1-(5-phospho-beta-D-ribosyl)-5-[(5-phospho-beta-D-ribosylamino)methylideneamino]imidazole-4-carboxamide [RHEA:20049]
  1-(5-phospho-beta-D-ribosyl)-ATP + H2O = 1-(5-phospho-beta-D-ribosyl)-5'-AMP + diphosphate + H(+) [RHEA:22828]
Step 4 of 9: 1-(5-phosphoribosyl)-5-[(5-phosphoribosylamino)methylideneamino]imidazole-4-carboxamide isomerase (EC 5.3.1.16). Genes: hisA (H0I39_06070, A0A853ILZ7)
  1-(5-phospho-beta-D-ribosyl)-5-[(5-phospho-beta-D-ribosylamino)methylideneamino]imidazole-4-carboxamide = 5-[(5-phospho-1-deoxy-D-ribulos-1-ylimino)methylamino]-1-(5-phospho-beta-D-ribosyl)imidazole-4-carboxamide [RHEA:15469]
Step 5 of 9: imidazole glycerol-phosphate synthase (EC 4.3.2.10). Genes: hisF (H0I39_06065, A0A853IRC9)
  5-[(5-phospho-1-deoxy-D-ribulos-1-ylimino)methylamino]-1-(5-phospho-beta-D-ribosyl)imidazole-4-carboxamide + L-glutamine = D-erythro-1-(imidazol-4-yl)glycerol 3-phosphate + 5-amino-1-(5-phospho-beta-D-ribosyl)imidazole-4-carboxamide + L-glutamate + H(+) [RHEA:24793]
Step 6 of 9: imidazoleglycerol-phosphate dehydratase (EC 4.2.1.19). Genes: hisB (H0I39_06080, A0A853IVC0)
  D-erythro-1-(imidazol-4-yl)glycerol 3-phosphate = 3-(imidazol-4-yl)-2-oxopropyl phosphate + H2O [RHEA:11040]
Step 9 of 9: histidinol dehydrogenase (EC 1.1.1.23). Genes: hisD (H0I39_06130, A0A853IRD9)
  L-histidinol + 2 NAD(+) + H2O = L-histidine + 2 NADH + 3 H(+) [RHEA:20641]
